Organism: Lupinus albus
Source: MapMan bin assignment (PLAZA 5.0)

Genes assigned to this bin (1):
- Lalb_Chr03g0043151

MapMan bin: RNA processing > pre-mRNA splicing > U2-type-intron-specific major spliceosome > U2 small nuclear ribonucleoprotein particle (snRNP) > splicing factor 3B complex > component SF3B4
Identifier: 16.2.1.2.4.4
Parent bin: RNA processing > pre-mRNA splicing > U2-type-intron-specific major spliceosome > U2 small nuclear ribonucleoprotein particle (snRNP) > splicing factor 3B complex
